Organism: Rattus norvegicus (translated from human by orthology)

Regulation collected from pathway and interaction resources:
1. A0A0G2JSI8 regulates transcription of [this gene product] [HTRIdb; PMID 20610535]

Target: A6HJG8
Identifier: A6HJG8